A KEGG organism pathway
Organism: Streptomyces tanashiensis (Prokaryotes > Bacteria > Actinomycetota > Streptomyces)
Genes are placed on KEGG's reference pathway by orthology. The organism may not use every step.

## Reaction sequence 1 (genes listed for only part of it)
Step 1: D-Glucose 1-phosphate => ADP-glucose. Reaction R00948. No gene is listed for this step.
Step 2: ADP-glucose => Amylose. Reaction R02421. No gene is listed for this step.
Step 3: Amylose <=> Starch (R02110, EC 2.4.1.18). Catalysed by 1,4-alpha-glucan branching enzyme: glgB (LDH80_13090).
Step 4: Starch => Maltodextrin. Starch + n H2O <=> (n+1) Maltodextrin (R11261, EC 3.2.1.68). Catalysed by isoamylase: glgX (LDH80_09835), glgX (LDH80_12980).
Step 5: Maltodextrin <=> 1-alpha-D-[(1->4)-alpha-D-Glucosyl](n-1)-alpha-D-glucopyranoside (R01824, EC 5.4.99.15). Catalysed by (1->4)-alpha-D-glucan 1-alpha-D-glucosylmutase: treY (LDH80_09845).
Step 6: 1-alpha-D-[(1->4)-alpha-D-Glucosyl](n-1)-alpha-D-glucopyranoside => alpha,alpha-Trehalose. 1-alpha-D-[(1->4)-alpha-D-Glucosyl](n-1)-alpha-D-glucopyranoside + H2O <=> alpha,alpha-Trehalose + Maltodextrin (R11256, EC 3.2.1.141). Catalysed by maltooligosyltrehalose trehalohydrolase: treZ (LDH80_09875).

## Further reactions
* D-Glucose 1-phosphate => UDP-glucose. UTP + D-Glucose 1-phosphate <=> Diphosphate + UDP-glucose (R00289, EC 2.7.7.9). Catalysed by UTP--glucose-1-phosphate uridylyltransferase: galU (LDH80_23400).
* Starch => D-Glucose 1-phosphate. Starch + Orthophosphate <=> Amylose + D-Glucose 1-phosphate (R02111, EC 2.4.1.1). Catalysed by glycogen phosphorylase: glgP (LDH80_13040); 4-alpha-glucanotransferase: malQ (LDH80_26010).
* D-Glucose 1-phosphate => CDP-glucose. CTP + D-Glucose 1-phosphate <=> Diphosphate + CDP-glucose (R00956, EC 2.7.7.33). Catalysed by glucose-1-phosphate cytidylyltransferase: LDH80_04810.
* D-Glucose => D-Glucose 6-phosphate. ATP + D-Glucose <=> ADP + D-Glucose 6-phosphate (R00299, EC 2.7.1.2). Catalysed by glucokinase: LDH80_18390, LDH80_08765, LDH80_28605, LDH80_33875, LDH80_36155.
* D-Glucose 6-phosphate <=> D-Fructose 6-phosphate (R00771, EC 5.3.1.9). Catalysed by glucose-6-phosphate isomerase: pgi (LDH80_29625).
* UDP-glucose + D-Glucose 6-phosphate => alpha,alpha'-Trehalose 6-phosphate. UDP-glucose + alpha-D-Glucose 6-phosphate <=> UDP + alpha,alpha'-Trehalose 6-phosphate (R02737, EC 2.4.1.15). Catalysed by trehalose 6-phosphate synthase: LDH80_18360.
* alpha,alpha'-Trehalose 6-phosphate => alpha,alpha-Trehalose. alpha,alpha'-Trehalose 6-phosphate + H2O <=> alpha,alpha-Trehalose + Orthophosphate (R02778, EC 3.1.3.12). Catalysed by trehalose 6-phosphate phosphatase: otsB (LDH80_18375).
* alpha,alpha-Trehalose => alpha,alpha'-Trehalose 6-phosphate. alpha,alpha-Trehalose + Protein N(pi)-phospho-L-histidine <=> alpha,alpha'-Trehalose 6-phosphate + Protein histidine (R02780, EC 2.7.1.201). Catalysed by sugar PTS system EIIA component: LDH80_32675.
* alpha-Maltose 1-phosphate => Amylose. alpha-Maltose 1-phosphate + Amylose(n) <=> Orthophosphate + Amylose(n+2) (R09994, EC 2.4.99.16). Catalysed by starch synthase (maltosyl-transferring): LDH80_13075.
* Cellulose => Cellobiose. Cellulose + H2O <=> Cellulose + Cellobiose (R02886, EC 3.2.1.91). Catalysed by cellulose 1,4-beta-cellobiosidase: LDH80_06780.
* Cellobiose => D-Glucose. Cellobiose + H2O <=> 2 D-Glucose (R00306, EC 3.2.1.21). Catalysed by beta-glucosidase: LDH80_27145, LDH80_13710; beta-glucosidase: LDH80_06805, LDH80_06980, LDH80_35575, LDH80_38285, LDH80_38315.
* 6-Phospho-beta-D-glucosyl-(1,4)-D-glucose => D-Glucose 6-phosphate + D-Glucose. 6-Phospho-beta-D-glucosyl-(1,4)-D-glucose + H2O <=> D-Glucose + D-Glucose 6-phosphate (R00839, EC 3.2.1.86). Catalysed by 6-phospho-beta-glucosidase: LDH80_25965, LDH80_08065.
* Cellulose => Cellodextrin. Cellulose + H2O <=> Cellulose + Cellodextrin (R11307, EC 3.2.1.4). Catalysed by endoglucanase: LDH80_06080, LDH80_06085, LDH80_06775, LDH80_03485, LDH80_36240.
* Cellodextrin => Cellobiose + D-Glucose. Cellodextrin + (n-2) H2O <=> (n-2) D-Glucose + Cellobiose (R02887, EC 3.2.1.21). Catalysed by beta-glucosidase: LDH80_27145, LDH80_13710; beta-glucosidase: LDH80_06805, LDH80_06980, LDH80_35575, LDH80_38285, LDH80_38315.
* Cellodextrin <=> Cellobiose (R11308, EC 3.2.1.4, 3.2.1.91). Catalysed by endoglucanase: LDH80_06080, LDH80_06085, LDH80_06775, LDH80_03485, LDH80_36240; cellulose 1,4-beta-cellobiosidase: LDH80_06780.
* Starch <=> Dextrin + Maltose (R02112, EC 3.2.1.1). Catalysed by alpha-amylase: LDH80_28120; maltose alpha-D-glucosyltransferase / alpha-amylase: treS (LDH80_13080).
* Maltose => D-Glucose. Maltose + H2O <=> 2 D-Glucose (R00028, EC 3.2.1.20). Catalysed by alpha-glucosidase: LDH80_28110, LDH80_32635.
* Maltose <=> alpha,alpha-Trehalose (R01557, EC 5.4.99.16). Catalysed by maltose alpha-D-glucosyltransferase / alpha-amylase: treS.
* Maltose => Maltose 6'-phosphate. Protein N(pi)-phospho-L-histidine + Maltose <=> Protein histidine + Maltose 6'-phosphate (R04111, EC 2.7.1.208). Catalysed by sugar PTS system EIIA component: LDH80_32675.
* Maltose => D-Glucose + Amylose. Amylose + n D-Glucose <=> n Maltose (R05196, EC 2.4.1.25). Catalysed by 4-alpha-glucanotransferase: malQ.
* Maltose => alpha-Maltose 1-phosphate. ATP + Maltose <=> ADP + alpha-Maltose 1-phosphate (R09945, EC 2.7.1.175). Catalysed by maltokinase: LDH80_13085.
* Maltodextrin => Maltose. Maltodextrin + H2O <=> Maltose (R11262, EC 3.2.1.1). Catalysed by alpha-amylase: LDH80_28120; maltose alpha-D-glucosyltransferase / alpha-amylase: treS.
* Sucrose => D-Glucose + D-Fructose. Sucrose + H2O <=> D-Fructose + D-Glucose (R00801, EC 3.2.1.20). Catalysed by alpha-glucosidase: LDH80_28110, LDH80_32635.
* D-Fructose => D-Fructose 6-phosphate. ATP + D-Fructose <=> ADP + D-Fructose 6-phosphate (R00760, EC 2.7.1.4). Catalysed by fructokinase: LDH80_05270.
* beta-D-Glucoside => D-Glucose. beta-D-Glucoside + H2O <=> D-Glucose + ROH (R03527, EC 3.2.1.21). Catalysed by beta-glucosidase: LDH80_27145, LDH80_13710; beta-glucosidase: LDH80_06805, LDH80_06980, LDH80_35575, LDH80_38285, LDH80_38315.

Name of this pathway: Starch and sucrose metabolism - Streptomyces tanashiensis
KEGG pathway staa00500
Class: Metabolism > Carbohydrate metabolism
